L-fucose degradation in Aquipluma nitroreducens

Class: Carbohydrate degradation. Proteins placed by automatic annotation (unreviewed entries).

Sub-pathway: L-lactaldehyde and glycerone phosphate from L-fucose
Step 1 of 3: L-fucose isomerase (EC 5.3.1.25). Genes: fucI (AQPE_0515, A0A5K7S4F6)
  L-fucose = L-fuculose [RHEA:17233]
